Cobalamin transport and metabolism - Chryseobacterium camelliae
KEGG pathway ccab04980
Organism: Chryseobacterium camelliae (Prokaryotes > Bacteria > Bacteroidota > Chryseobacterium)
The steps and any description are KEGG's general ones. This genome's genes are matched to them by orthology.
Class: Organismal Systems > Digestive system

Interactions and regulation (reference wiring, genes placed by orthology):
  Key: -> activation, -| inhibition, => induced expression, =| repressed expression, --- binding, -+- dissociation, ..> indirect effect, -/- lost interaction, ... state change.
  PFY12_05110 [MMAB] -> Cob(II)alamin (binding/association)
  Cobamide coenzyme -> scpA/PFY12_02730 [MUT]
  Cobamide coenzyme --- meaB
  meaB --- scpA/PFY12_02730 [MUT]

Genes:
  PFY12_05110: cob(I)yrinic acid a,c-diamide adenosyltransferase [K00798; EC 2.5.1.17]
  meaB (PFY12_08575): methylmalonyl Co-A mutase-associated GTPase MeaB [K07588; EC 3.6.5.-]
  scpA (PFY12_08620): methylmalonyl-CoA mutase [K01847; EC 5.4.99.2]
  PFY12_02730: methylmalonyl-CoA mutase family protein [K01847; EC 5.4.99.2]
  metH (PFY12_11550): methionine synthase [K00548; EC 2.1.1.13]
  PFY12_11540: homocysteine S-methyltransferase family protein [K00548; EC 2.1.1.13]
